A KEGG organism pathway
Organism: Streptomyces alboflavus (Prokaryotes > Bacteria > Actinomycetota > Streptomyces)
The steps and any description are KEGG's general ones. This genome's genes are matched to them by orthology.

## Reactions
di-trans,poly-cis-Undecaprenyl diphosphate => di-trans,poly-cis-Undecaprenyl phosphate. di-trans,poly-cis-Undecaprenyl diphosphate + H2O <=> di-trans,poly-cis-Undecaprenyl phosphate + Orthophosphate (R05627, EC 3.6.1.27). Catalysed by undecaprenyl-diphosphatase: SMD44_01341; undecaprenyl-diphosphatase: SMD44_03984.
UDP-N-acetyl-D-glucosamine + di-trans,poly-cis-Undecaprenyl phosphate => N-Acetyl-alpha-D-glucosaminyl-diphospho-ditrans,octacis-undecaprenol. UDP-N-acetyl-D-glucosamine + di-trans,poly-cis-Undecaprenyl phosphate <=> N-Acetyl-alpha-D-glucosaminyl-diphospho-ditrans,octacis-undecaprenol + UMP (R12859, EC 2.7.8.33). Catalysed by UDP-GlcNAc:undecaprenyl-phosphate/decaprenyl-phosphate GlcNAc-1-phosphate transferase: wecA (SMD44_05910).
CDP-glycerol + 4-O-[(2R)-1-Glycerophospho]-N-acetyl-beta-D-mannosaminyl-(1->4)-N-acetyl-alpha-D-glucosaminyl-diphospho-ditrans,octacis-undecaprenol => PolyGroP-WTA. n CDP-glycerol + 4-O-[(2R)-1-Glycerophospho]-N-acetyl-beta-D-mannosaminyl-(1->4)-N-acetyl-alpha-D-glucosaminyl-diphospho-ditrans,octacis-undecaprenol <=> n CMP + PolyGroP-WTA (R12861, EC 2.7.8.12). Catalysed by CDP-glycerol glycerophosphotransferase: SMD44_03310, SMD44_03311, SMD44_03324.

This pathway is Teichoic acid biosynthesis - Streptomyces alboflavus.
KEGG pathway salf00552
Class: Metabolism > Glycan biosynthesis and metabolism
